Organism: Populus trichocarpa
Source: MapMan bin assignment (PLAZA 5.0)

Genes assigned to this bin (3):
- LOC18106376 (guanosine nucleotide diphosphate dissociation inhibitor 2)
- LOC7459917 (guanosine nucleotide diphosphate dissociation inhibitor 1)
- LOC7486068 (guanosine nucleotide diphosphate dissociation inhibitor At5g09550)

MapMan bin: Vesicle trafficking > post-Golgi trafficking > vesicle tethering > RAB-GTPase membrane association > RAB-GTPase GDP-dissociation inhibitor (RAB-GDI)
Identifier: 22.3.4.4.2
Parent bin: Vesicle trafficking > post-Golgi trafficking > vesicle tethering > RAB-GTPase membrane association
